Organism: Mus musculus

Inferred computationally, by protein orthology, from the curated human pathway; names of forms and residue numbers follow that pathway's proteins.

Steps, following the curated links (steps without a link are placed after those that make their inputs):

Reaction 1: AGMO cleaves alkylglycerol into fatty aldehyde and glycerol
Inputs: O2 + BH4 + alkylglycerol
Outputs: q-BH2 + H2O + Glycerol + fatty aldehyde
Location: cytosol
Enzyme or catalyst: AGMO [endoplasmic reticulum membrane], glyceryl-ether monooxygenase activity (EC 1.14.16.5)
Where:
  BH4 = sapropterin
  q-BH2 = L-erythro-7,8-dihydrobiopterin
References, PMID: 20643956

Reaction 2: Conversion of Glycerol to Glycerol-3-phosphate
Inputs: Glycerol + ATP
Outputs: ADP + G3P
Location: cytosol
Enzyme or catalyst: GK,GK2,GK3P, glycerol kinase activity (EC 2.7.1.30)
Where:
  G3P = sn-glycerol 3-phosphate(2-)
  GK,GK2,GK3P = any of GK, Homologues of GK3P
  Homologues of GK3P = any of GK3P, Gykl1, GK3P (Gk2)
References, PMID: 15845384
Leads to: step 3
Leads on, in another pathway, to: G3P is acylated to 1-acyl LPA by GPAM/GPAT2 (OM); G3P is acylated to 1-acyl LPA by AGPAT6

Reaction 3: Conversion of glycerol-3-phosphate to lysophosphatidic acid
Inputs: FACoA + G3P
Outputs: 1-acyl LPA + CoA-SH
Location: cytosol
Enzyme or catalyst: GPAM or GPAT2 [mitochondrial outer membrane], glycerol-3-phosphate O-acyltransferase activity (EC 2.3.1.15)
Where:
  FACoA = fatty acyl-CoA(4-)
  1-acyl LPA = 1-acyl-sn-glycerol 3-phosphate
  CoA-SH = coenzyme A(4-)
  GPAM or GPAT2 = any of GPAM(1-828) (Gpam), GPAT2
References, PMID: 18718904, 19336658, 18238778
Follows, from another pathway: DHAP is converted to G3P by GPD1/GPD1L
Leads on, in another pathway, to: 1-acyl LPA is acylated to PA by AGPAT (LPAAT)

Reaction 4: Conversion of Phosphatidic Acid to Diacylglycerol
Inputs: H2O + 1,2-daG3P
Outputs: DAG + Pi
Location: cytosol
Enzyme or catalyst: lipins [endoplasmic reticulum membrane], phosphatidate phosphatase activity (EC 3.1.3.4)
Where:
  1,2-daG3P = 1,2-diacyl-sn-glycerol 3-phosphate(2-)
  DAG = 1,2-diacyl-sn-glycerol
  lipins = any of LPIN1, LPIN2, LPIN3
References, PMID: 17158099, 18694939
Follows, from another pathway: 1-acyl LPA is acylated to PA by AGPAT (LPAAT)
Leads to: step 6, step 5

Reaction 5: Conversion of Diacylglycerol to Triacylglycerol [DGAT1]
Inputs: FACoA + DAG
Outputs: TAG + CoA-SH
Location: cytosol
Enzyme or catalyst: DGAT1 tetramer [endoplasmic reticulum membrane], diacylglycerol O-acyltransferase activity (EC 2.3.1.20)
Where:
  TAG = triglyceride
  DGAT1 tetramer = complex of 4 DGAT1
References, PMID: 11672446

Reaction 6: Conversion of Diacylglycerol to Triacylglycerol [DGAT2]
Inputs: FACoA + DAG
Outputs: TAG + CoA-SH
Location: cytosol
Enzyme or catalyst: Dgat2 [endoplasmic reticulum membrane], diacylglycerol O-acyltransferase activity (EC 2.3.1.20)
References, PMID: 11481335, 14521909

Reaction 7: MOGAT1,2,3 transfer acyl group from acyl-CoA to 2-acylglycerol to form DAG
Inputs: acyl-CoA + 2AG
Outputs: DAG + CoA-SH
Location: cytosol
Enzyme or catalyst: MOGAT1,2,3 [endoplasmic reticulum membrane], 2-acylglycerol O-acyltransferase activity (EC 2.3.1.22)
Where:
  2AG = 2-monoglyceride
  MOGAT1,2,3 = any of MOGAT1, MOGAT2
References, PMID: 25838202, 14970677, 12618427, 12824082

Genes (13): Agmo, Dgat1, Dgat2, Gk, Gk2, Gpam, Gpat2, Gykl1, Lpin1, Lpin2, Lpin3, Mogat1, Mogat2

These steps make up the pathway: Triglyceride biosynthesis
Reactome R-MMU-75109; GO: triglyceride biosynthetic process (GO:0019432)

Parent pathway: Triglyceride metabolism

References, PMID: 8944226